Glycerol degradation via glycerol kinase pathway in Rhipicephalus pulchellus

Class: Polyol metabolism. Proteins placed by automatic annotation (unreviewed entries).

Sub-pathway: sn-glycerol 3-phosphate from glycerol
Step 1 of 1: glycerol kinase (EC 2.7.1.30). Genes: L7LU34
  glycerol + ATP = sn-glycerol 3-phosphate + ADP + H(+) [RHEA:21644]
